# Lysine degradation - Lentzea sp. JNUCC 0626
KEGG pathway lent00310
Organism: Lentzea sp. JNUCC 0626 (Prokaryotes > Bacteria > Actinomycetota > Lentzea)
Derived from the reference map by orthology, which does not show that the pathway is active here.
Only part of this genome's gene assignments is listed here.
Class: Metabolism > Amino acid metabolism

[Reactions]
* Enzyme N6-(dihydrolipoyl)lysine => Enzyme N6-(lipoyl)lysine. Enzyme N6-(dihydrolipoyl)lysine + NAD+ <=> Enzyme N6-(lipoyl)lysine + NADH + H+ (R07618, EC 1.8.1.4). Catalysed by dihydrolipoyl dehydrogenase: lpdA (JNUCC0626_22990), lpdA (JNUCC0626_40435).
* L-Lysine <=> (3S)-3,6-Diaminohexanoate (R00461, EC 5.4.3.2). Catalysed by lysine 2,3-aminomutase: JNUCC0626_16275.
